# Phytohormone action > auxin > conjugation and degradation > indole-3-acetic acid carboxyl methyltransferase (MES17)

Organism: Trifolium pratense
Source: MapMan bin assignment (PLAZA 5.0)

Genes assigned to this bin (1):
- TPR.G13955

Identifier: 11.2.3.2
Parent bin: Phytohormone action > auxin > conjugation and degradation
